Chondroitin sulfate biosynthesis in Oxyruncus cristatus

Class: Glycan metabolism. Proteins placed by automatic annotation (unreviewed entries).

Member: protein xylosyltransferase (EC 2.4.2.26). Genes: Xylt1 (OXYCRI_R02964, A0A7L0Z8V0), Xylt2 (OXYCRI_R11988, A0A7L0ZIU6)
  L-seryl-[protein] + UDP-alpha-D-xylose = 3-O-(beta-D-xylosyl)-L-seryl-[protein] + UDP + H(+) [RHEA:50192]
